Organism: Acinetobacter boissieri. Proteins placed by automatic annotation (unreviewed entries).

Sub-pathway: L-glutamate and succinate from L-arginine
Step 2 of 5: N-succinylarginine dihydrolase (EC 3.5.3.23). Genes: astB (SAMN05421733_10617, A0A1G6HI10)
  N(2)-succinyl-L-arginine + 2 H2O + 2 H(+) = N(2)-succinyl-L-ornithine + 2 NH4(+) + CO2 [RHEA:19533]
Step 4 of 5: succinylglutamate-semialdehyde dehydrogenase (EC 1.2.1.71). Genes: astD (SAMN05421733_10616, A0A1G6HI58)
  N-succinyl-L-glutamate 5-semialdehyde + NAD(+) + H2O = N-succinyl-L-glutamate + NADH + 2 H(+) [RHEA:10812]
Step 5 of 5: succinylglutamate desuccinylase (EC 3.5.1.96). Genes: astE (SAMN05421733_10618, A0A1G6HHV7)
  N-succinyl-L-glutamate + H2O = L-glutamate + succinate [RHEA:15169]

Pathway: L-arginine degradation via AST pathway (amino-acid degradation) in Acinetobacter boissieri.
